Pathway: Insect hormone biosynthesis - Atta cephalotes (leaf cutting ant)
KEGG pathway acep00981
Organism: Atta cephalotes (leaf cutting ant) (Eukaryotes > Animals > Insects > Hymenoptera)
The steps and any description are KEGG's general ones. This genome's genes are matched to them by orthology.
Class: Metabolism > Metabolism of terpenoids and polyketides

Juvenile hormone biosynthesis, insects, farnesyl-PP => juvenile hormone III (module M01047, partly present)
Step 1: trans,trans-Farnesyl diphosphate => (2E,6E)-Farnesol. trans,trans-Farnesyl diphosphate + 2 H2O <=> (2E,6E)-Farnesol + 2 Orthophosphate (R08144, EC 3.1.3.-). Catalysed by farnesyl diphosphate phosphatase: 105626640.
Step 2: (2E,6E)-Farnesol => 2-trans,6-trans-Farnesal. Reaction R03264. No gene is listed for this step.
Step 3: 2-trans,6-trans-Farnesal => Farnesoic acid. 2-trans,6-trans-Farnesal + NAD+ + H2O <=> Farnesoic acid + NADH + H+ (R08146, EC 1.2.1.3). Catalysed by aldehyde dehydrogenase (NAD+): 105617526, Aldh (105623312).
Step 4: Farnesoic acid => Methyl farnesoate. Farnesoic acid + S-Adenosyl-L-methionine <=> Methyl farnesoate + S-Adenosyl-L-homocysteine (R08147, EC 2.1.1.325). Catalysed by juvenile hormone-III synthase: 105625157, jhamt (105621469), 105627590, 105621672, 105626619, 105627658.
Step 5: Methyl farnesoate => Juvenile hormone III. Methyl farnesoate + [Reduced NADPH---hemoprotein reductase] + Oxygen <=> Juvenile hormone III + [Oxidized NADPH---hemoprotein reductase] + H2O (R08148, EC 1.14.14.127). Catalysed by methyl farnesoate epoxidase / farnesoate epoxidase: 105626825, 105617514.
Step 6: From the product of step 3: Farnesoic acid => Juvenile hormone III acid. Farnesoic acid + [Reduced NADPH---hemoprotein reductase] + Oxygen <=> Juvenile hormone III acid + [Oxidized NADPH---hemoprotein reductase] + H2O (R10925, EC 1.14.14.128). Catalysed by methyl farnesoate epoxidase / farnesoate epoxidase: 105626825, 105617514.
Step 7: Juvenile hormone III acid => Juvenile hormone III. Juvenile hormone III acid + S-Adenosyl-L-methionine <=> Juvenile hormone III + S-Adenosyl-L-homocysteine (R08151, EC 2.1.1.325). Catalysed by juvenile hormone-III synthase: 105625157, jhamt, 105627590, 105621672, 105626619, 105627658.

Molting hormone biosynthesis, insects, 2,22,25-trideoxyecdysone => ecdysone => 20-hydroxyecdysone (module M01013, partly present)
Step 1: 2,22,25-Trideoxyecdysone <=> 2,22-Dideoxyecdysone (R08133, EC 1.14.-.-). Catalysed by ecdysteroid 25-hydroxylase: phtm (105618529).
Step 2: 2,22-Dideoxyecdysone => 2-Deoxyecdysone. 2,22-Dideoxyecdysone + Oxygen + 2 Reduced adrenal ferredoxin + 2 H+ <=> 2-Deoxyecdysone + 2 Oxidized adrenal ferredoxin + H2O (R08134, EC 1.14.15.44). Catalysed by 3-dehydro-2,22-dideoxyecdysone 22-hydroxylase: dib (105619471).
Step 3: 2-Deoxyecdysone <=> Ecdysone (R08135, EC 1.14.-.-). Catalysed by ecdysteroid 2-hydroxylase: sad (105619245).
Step 4: Ecdysone => 20-Hydroxyecdysone. Reaction R02374. No gene is listed for this step.

Further reactions
- Juvenile hormone III => Juvenile hormone III acid. Juvenile hormone III + H2O <=> Juvenile hormone III acid + Methanol (R08149, EC 3.1.1.59). Catalysed by juvenile-hormone esterase: 105624427.
- Juvenile hormone III acid => (10S)-Juvenile hormone III acid diol. Juvenile hormone III acid + H2O <=> (10S)-Juvenile hormone III acid diol (R08152). Catalysed by juvenile hormone epoxide hydrolase: 105619090, 105622353.
- Juvenile hormone III => (10S)-Juvenile hormone III diol. Juvenile hormone III + H2O <=> (10S)-Juvenile hormone III diol (R08153). Catalysed by juvenile hormone epoxide hydrolase: 105619090, 105622353.
- (10S)-Juvenile hormone III diol => (10S)-Juvenile hormone III acid diol. (10S)-Juvenile hormone III diol + H2O <=> (10S)-Juvenile hormone III acid diol + Methanol (R08150, EC 3.1.1.59). Catalysed by juvenile-hormone esterase: 105624427.
- 20-Hydroxyecdysone <=> 20,26-Dihydroxyecdysone (R08143, EC 1.14.-.-). Catalysed by 26-hydroxylase: Cyp18a1 (105618528).
- Cholesterol => 7-Dehydrocholesterol. Cholesterol + Oxygen + NADH + H+ <=> 7-Dehydrocholesterol + NAD+ + 2 H2O (R11007, EC 1.14.19.21). Catalysed by cholesterol 7-desaturase: 105621110, 105621113.
- 7-Dehydrocholesterol <=> 14alpha-Hydroxy-5beta-cholest-7-ene-3,6-dione (R08132). Catalysed by cytochrome P450 family 307 subfamily A: 105623866.
- 14alpha-Hydroxy-5beta-cholest-7-ene-3,6-dione <=> 2,22-Dideoxy-3-dehydroecdysone (R08136, EC 1.14.-.-). Catalysed by ecdysteroid 25-hydroxylase: phtm.
- 2,22-Dideoxy-3-dehydroecdysone => 3-Dehydro-2-deoxyecdysone. 2,22-Dideoxy-3-dehydroecdysone + Oxygen + 2 Reduced adrenal ferredoxin + 2 H+ <=> 3-Dehydro-2-deoxyecdysone + 2 Oxidized adrenal ferredoxin + H2O (R08138, EC 1.14.15.44). Catalysed by 3-dehydro-2,22-dideoxyecdysone 22-hydroxylase: dib.
- 3-Dehydro-2-deoxyecdysone <=> 3-Dehydroecdysone (R08139, EC 1.14.-.-). Catalysed by ecdysteroid 2-hydroxylase: sad.
- Cholesterol => 7-Dehydrocholesterol. Cholesterol + Oxygen + NADPH + H+ <=> 7-Dehydrocholesterol + NADP+ + 2 H2O (R11008, EC 1.14.19.21). Catalysed by cholesterol 7-desaturase: 105621110, 105621113.
